Organism: Acidaminococcus fermentans DSM 20731. Proteins placed by automatic annotation (unreviewed entries).

Sub-pathway: XMP from xanthine
Step 1 of 1: xanthine phosphoribosyltransferase (EC 2.4.2.22). Genes: xpt (Acfer_2090, D2RN16)
  XMP + diphosphate = xanthine + 5-phospho-alpha-D-ribose 1-diphosphate [RHEA:10800]

Pathway: XMP biosynthesis via salvage pathway (purine metabolism) in Acidaminococcus fermentans DSM 20731.
